Lipoic acid metabolism - Klebsiella electrica
KEGG pathway ree00785
Organism: Klebsiella electrica (Prokaryotes > Bacteria > Enterobacteria > Klebsiella)
Derived from the reference map by orthology, which does not show that the pathway is active here.
Class: Metabolism > Metabolism of cofactors and vitamins

## Pyruvate oxidation, pyruvate => acetyl-CoA (module M00307, complete in this genome)
Step 1: Pyruvate + Thiamin diphosphate => 2-(alpha-Hydroxyethyl)thiamine diphosphate. Pyruvate + Thiamin diphosphate <=> 2-(alpha-Hydroxyethyl)thiamine diphosphate + CO2 (R00014, EC 1.2.4.1). Catalysed by pyruvate dehydrogenase E1 component: aceE (electrica_04219).
Step 2: 2-(alpha-Hydroxyethyl)thiamine diphosphate + Enzyme N6-(lipoyl)lysine <=> [Dihydrolipoyllysine-residue acetyltransferase] S-acetyldihydrolipoyllysine + Thiamin diphosphate (R03270, EC 1.2.4.1). Catalysed by pyruvate dehydrogenase E1 component: aceE.
Step 3: [Dihydrolipoyllysine-residue acetyltransferase] S-acetyldihydrolipoyllysine => Acetyl-CoA + Enzyme N6-(dihydrolipoyl)lysine. Acetyl-CoA + Enzyme N6-(dihydrolipoyl)lysine <=> CoA + [Dihydrolipoyllysine-residue acetyltransferase] S-acetyldihydrolipoyllysine (R02569, EC 2.3.1.12). Catalysed by pyruvate dehydrogenase E2 component (dihydrolipoyllysine-residue acetyltransferase): pdhC (electrica_04073), aceF (electrica_04218).
- Alternative to steps 1-3: Pyruvate => Acetyl-CoA. Pyruvate + CoA + NAD+ <=> Acetyl-CoA + CO2 + NADH + H+ (R00209, EC 1.2.1.104). Catalysed by pyruvate dehydrogenase E1 component: aceE; dihydrolipoyl dehydrogenase: lpd (electrica_04074), lpdA (electrica_04217); pyruvate dehydrogenase E2 component (dihydrolipoyllysine-residue acetyltransferase): pdhC, aceF. Alternatively: 2 Reduced ferredoxin + Acetyl-CoA + CO2 + 2 H+ <=> 2 Oxidized ferredoxin + Pyruvate + CoA (R01196, EC 1.2.7.1). Catalysed by pyruvate-ferredoxin/flavodoxin oxidoreductase: nifJ_1 (electrica_02741), nifJ_2 (electrica_03291). Alternatively: Pyruvate + CoA + Oxidized flavodoxin <=> Acetyl-CoA + CO2 + Reduced flavodoxin (R10866, EC 1.2.8.1). Catalysed by pyruvate-ferredoxin/flavodoxin oxidoreductase: nifJ_1, nifJ_2.
Step 4: Enzyme N6-(dihydrolipoyl)lysine <=> Enzyme N6-(lipoyl)lysine. Enzyme N6-(dihydrolipoyl)lysine + NAD+ <=> Enzyme N6-(lipoyl)lysine + NADH + H+ (R07618, EC 1.8.1.4). Catalysed by dihydrolipoyl dehydrogenase: lpd, lpdA.

## Lipoic acid biosynthesis, plants and bacteria, octanoyl-ACP => dihydrolipoyl-E2/H (module M00881, complete in this genome)
Step 1: Octanoyl-[acp] => [Lipoyl-carrier protein E2]-N6-octanoyl-L-lysine. Octanoyl-[acp] + Lipoyl-carrier protein E2 <=> [Lipoyl-carrier protein E2]-N6-octanoyl-L-lysine + Acyl-carrier protein (R12427, EC 2.3.1.181). Catalysed by lipoyl(octanoyl) transferase: lipB (electrica_03668).
Step 2: [Lipoyl-carrier protein E2]-N6-octanoyl-L-lysine => Enzyme N6-(dihydrolipoyl)lysine. [Lipoyl-carrier protein E2]-N6-octanoyl-L-lysine + [Fe-S] cluster scaffold protein carrying a [4Fe-4S]2+ cluster + 2 S-Adenosyl-L-methionine + 2 Reduced [2Fe-2S] ferredoxin + 8 H+ <=> Enzyme N6-(dihydrolipoyl)lysine + [Fe-S] cluster scaffold protein + 2 Hydrogen sulfide + 4 Fe2+ + 2 L-Methionine + 2 5'-Deoxyadenosine + 2 Oxidized [2Fe-2S] ferredoxin (R12423, EC 2.8.1.8). Catalysed by lipoyl synthase: lipA (electrica_03670).
Step 3: From the substrate of step 1: Octanoyl-[acp] => [Glycine cleavage system H]-N6-octanoyl-L-lysine. Octanoyl-[acp] + Glycine cleavage system H <=> [Glycine cleavage system H]-N6-octanoyl-L-lysine + Acyl-carrier protein (R12428, EC 2.3.1.181). Catalysed by lipoyl(octanoyl) transferase: lipB.
Step 4: [Glycine cleavage system H]-N6-octanoyl-L-lysine => Dihydrolipoylprotein. [Glycine cleavage system H]-N6-octanoyl-L-lysine + [Fe-S] cluster scaffold protein carrying a [4Fe-4S]2+ cluster + 2 S-Adenosyl-L-methionine + 2 Reduced [2Fe-2S] ferredoxin + 8 H+ <=> Dihydrolipoylprotein + [Fe-S] cluster scaffold protein + 2 Hydrogen sulfide + 4 Fe2+ + 2 L-Methionine + 2 5'-Deoxyadenosine + 2 Oxidized [2Fe-2S] ferredoxin (R12424, EC 2.8.1.8). Catalysed by lipoyl synthase: lipA.

## Glycine cleavage system (module M00621, complete in this genome)
Step 1: Glycine + Lipoylprotein <=> [Protein]-S8-aminomethyldihydrolipoyllysine + CO2 (R03425, EC 1.4.4.2). Catalysed by glycine cleavage system P protein (glycine dehydrogenase): gcvP (electrica_00776).
Step 2: [Protein]-S8-aminomethyldihydrolipoyllysine + Tetrahydrofolate <=> Dihydrolipoylprotein + 5,10-Methylenetetrahydrofolate + Ammonia (R04125, EC 2.1.2.10). Catalysed by glycine cleavage system T protein (aminomethyltransferase): gcvT (electrica_00774).
Step 3: Dihydrolipoylprotein <=> Lipoylprotein. Dihydrolipoylprotein + NAD+ <=> Lipoylprotein + NADH + H+ (R03815, EC 1.8.1.4). Catalysed by dihydrolipoyl dehydrogenase: lpd, lpdA.
Step 4: From the substrate of step 2: Glycine + Tetrahydrofolate => Ammonia + 5,10-Methylenetetrahydrofolate. Glycine + Tetrahydrofolate + NAD+ <=> 5,10-Methylenetetrahydrofolate + Ammonia + CO2 + NADH + H+ (R01221, EC 1.4.1.27). Catalysed by glycine cleavage system P protein (glycine dehydrogenase): gcvP; dihydrolipoyl dehydrogenase: lpd, lpdA; glycine cleavage system T protein (aminomethyltransferase): gcvT; glycine cleavage system H protein: gcvH (electrica_00775).

## Further reactions
- 2-Oxoglutarate + Thiamin diphosphate => 3-Carboxy-1-hydroxypropyl-ThPP. 2-Oxoglutarate + Thiamin diphosphate <=> 3-Carboxy-1-hydroxypropyl-ThPP + CO2 (R00621, EC 1.2.4.2). Catalysed by 2-oxoglutarate dehydrogenase E1 component: sucA (electrica_03596).
- 3-Carboxy-1-hydroxypropyl-ThPP + Enzyme N6-(lipoyl)lysine <=> [Dihydrolipoyllysine-residue succinyltransferase] S-succinyldihydrolipoyllysine + Thiamin diphosphate (R03316, EC 1.2.4.2). Catalysed by 2-oxoglutarate dehydrogenase E1 component: sucA.
- [Dihydrolipoyllysine-residue succinyltransferase] S-glutaryldihydrolipoyllysine => Enzyme N6-(dihydrolipoyl)lysine + Glutaryl-CoA. Glutaryl-CoA + Enzyme N6-(dihydrolipoyl)lysine <=> CoA + [Dihydrolipoyllysine-residue succinyltransferase] S-glutaryldihydrolipoyllysine (R02571, EC 2.3.1.61). Catalysed by 2-oxoglutarate dehydrogenase E2 component (dihydrolipoamide succinyltransferase): sucB (electrica_03595).
- [Dihydrolipoyllysine-residue succinyltransferase] S-succinyldihydrolipoyllysine => Succinyl-CoA + Enzyme N6-(dihydrolipoyl)lysine. Succinyl-CoA + Enzyme N6-(dihydrolipoyl)lysine <=> CoA + [Dihydrolipoyllysine-residue succinyltransferase] S-succinyldihydrolipoyllysine (R02570, EC 2.3.1.61). Catalysed by 2-oxoglutarate dehydrogenase E2 component (dihydrolipoamide succinyltransferase): sucB.
- (R)-Lipoate => Lipoyl-AMP. ATP + (R)-Lipoate <=> Diphosphate + Lipoyl-AMP (R07770, EC 6.3.1.20). Catalysed by lipoate---protein ligase: lplA (electrica_04337).
- Octanoic acid => [Lipoyl-carrier protein E2]-N6-octanoyl-L-lysine. ATP + Octanoic acid + Lipoyl-carrier protein E2 <=> [Lipoyl-carrier protein E2]-N6-octanoyl-L-lysine + AMP + Diphosphate (R12429, EC 6.3.1.20). Catalysed by lipoate---protein ligase: lplA.
- (R)-Lipoate => Lipoylprotein. ATP + (R)-Lipoate + Glycine cleavage system H <=> Lipoylprotein + AMP + Diphosphate (R12433, EC 6.3.1.20). Catalysed by lipoate---protein ligase: lplA.
- Dihydrolipoate => Dihydrolipoyl-AMP. ATP + Dihydrolipoate <=> Dihydrolipoyl-AMP + Diphosphate (R12434). Catalysed by lipoate---protein ligase: lplA.
- (R)-Lipoate => Enzyme N6-(lipoyl)lysine. ATP + (R)-Lipoate + Lipoyl-carrier protein E2 <=> Enzyme N6-(lipoyl)lysine + AMP + Diphosphate (R12449, EC 6.3.1.20). Catalysed by lipoate---protein ligase: lplA.

## Modules complete in this genome
- Glycine cleavage system (M00621)
- Pyruvate oxidation, pyruvate => acetyl-CoA (M00307)
- Lipoic acid biosynthesis, plants and bacteria, octanoyl-ACP => dihydrolipoyl-E2/H (M00881)
